Gluconeogenesis in Mycolicibacterium diernhoferi

Class: Carbohydrate biosynthesis. Proteins placed by automatic annotation (unreviewed entries).

Member: phosphoenolpyruvate carboxykinase (GTP) (EC 4.1.1.32). Genes: pckG (CRI78_26945, A0A1Q4HH92)
  oxaloacetate + GTP = phosphoenolpyruvate + GDP + CO2 [RHEA:10388]
Member: fructose-bisphosphatase (EC 3.1.3.11). Genes: glpX (CRI78_06655, A0A1Q4H9C4)
  beta-D-fructose 1,6-bisphosphate + H2O = beta-D-fructose 6-phosphate + phosphate [RHEA:11064]
Member: pyruvate, water dikinase (EC 2.7.9.2). Genes: CRI78_06200 (A0A1Q4H7F9)
  pyruvate + ATP + H2O = phosphoenolpyruvate + AMP + phosphate + 2 H(+) [RHEA:11364]
Member: triose-phosphate isomerase (EC 5.3.1.1). Genes: tpiA (CRI78_03945, A0A1Q4HJ47)
  D-glyceraldehyde 3-phosphate = dihydroxyacetone phosphate [RHEA:18585]
Member: pyruvate carboxylase (EC 6.4.1.1). Genes: CRI78_09225 (A0A1Q4H656), CRI78_00650 (A0A1Q4HGS2)
  hydrogencarbonate + pyruvate + ATP = oxaloacetate + ADP + phosphate + H(+) [RHEA:20844]
